Cholesterol metabolism in Cyclopterus lumpus

Class: Steroid metabolism. Proteins placed by automatic annotation (unreviewed entries).

Member: glucosylceramidase (EC 3.2.1.45); galactosylceramidase (EC 3.2.1.46). Genes: gba1 (A0A8C2YXE5)
  a beta-D-glucosyl-(1<->1')-N-acylsphing-4-enine + H2O = an N-acylsphing-4-enine + D-glucose [RHEA:13269]
  a beta-D-glucosyl-(1<->1')-N-acylsphing-4-enine + cholesterol = cholesteryl 3-beta-D-glucoside + an N-acylsphing-4-enine [RHEA:58264]
  a beta-D-galactosyl-(1<->1')-N-acylsphing-4-enine + H2O = D-galactose + an N-acylsphing-4-enine [RHEA:14297]
  a beta-D-galactosyl-(1<->1')-N-acylsphing-4-enine + cholesterol = cholesteryl 3-beta-D-galactoside + an N-acylsphing-4-enine [RHEA:70235]
  beta-D-glucosyl-N-(9Z-octadecenoyl)-sphing-4E-enine + cholesterol = N-(9Z-octadecenoyl)-sphing-4-enine + cholesteryl 3-beta-D-glucoside [RHEA:58324]
  1-(beta-D-galactosyl)-N-dodecanoylsphing-4-enine + cholesterol = cholesteryl 3-beta-D-galactoside + N-dodecanoylsphing-4-enine [RHEA:70255]
  cholesteryl 3-beta-D-glucoside + H2O = cholesterol + D-glucose [RHEA:11956]
  beta-D-glucosyl-N-octanoylsphing-4E-enine + cholesterol = N-octanoylsphing-4-enine + cholesteryl 3-beta-D-glucoside [RHEA:70303]
  beta-D-glucosyl-(1<->1')-N-(15Z-tetracosenoyl)-sphing-4-enine + cholesterol = N-(15Z-tetracosenoyl)-sphing-4-enine + cholesteryl 3-beta-D-glucoside [RHEA:70315]
  beta-D-glucosyl-N-dodecanoylsphing-4-enine + cholesterol = N-dodecanoylsphing-4-enine + cholesteryl 3-beta-D-glucoside [RHEA:70307]
  beta-D-xylosyl-(1<->1')-N-(9Z-octadecenoyl)-sphing-4-enine + cholesterol = cholesteryl 3-beta-D-xyloside + N-(9Z-octadecenoyl)-sphing-4-enine [RHEA:70251]
  a beta-D-xylosyl-(1<->1')-N-acylsphing-4-enine + cholesterol = cholesteryl 3-beta-D-xyloside + an N-acylsphing-4-enine [RHEA:70239]
  beta-D-glucosyl-(1<->1)-N-octadecanoylsphing-4-enine + cholesterol = cholesteryl 3-beta-D-glucoside + N-octadecanoylsphing-4-enine [RHEA:70311]
Member. Genes: star (A0A8C2WBD1), star2 (A0A8C3G135)
  cholesterol(in) = cholesterol(out) [RHEA:39747]
Member: adrenodoxin-NADP(+) reductase (EC 1.18.1.6). Genes: fdxr (A0A8C3ASC5)
  2 reduced [adrenodoxin] + NADP(+) + H(+) = 2 oxidized [adrenodoxin] + NADPH [RHEA:42312]
Member: glucosylceramidase (EC 3.2.1.45); galactosylceramidase (EC 3.2.1.46). Genes: gba1 (A0A8C2WH26)
  beta-D-glucosyl-N-(9Z-octadecenoyl)-sphing-4E-enine + cholesterol = N-(9Z-octadecenoyl)-sphing-4-enine + cholesteryl 3-beta-D-glucoside [RHEA:58324]
  1-(beta-D-galactosyl)-N-dodecanoylsphing-4-enine + cholesterol = cholesteryl 3-beta-D-galactoside + N-dodecanoylsphing-4-enine [RHEA:70255]
  a beta-D-galactosyl-(1<->1')-N-acylsphing-4-enine + cholesterol = cholesteryl 3-beta-D-galactoside + an N-acylsphing-4-enine [RHEA:70235]
  a beta-D-glucosyl-(1<->1')-N-acylsphing-4-enine + cholesterol = cholesteryl 3-beta-D-glucoside + an N-acylsphing-4-enine [RHEA:58264]
  cholesteryl 3-beta-D-glucoside + H2O = cholesterol + D-glucose [RHEA:11956]
  a beta-D-glucosyl-(1<->1')-N-acylsphing-4-enine + H2O = an N-acylsphing-4-enine + D-glucose [RHEA:13269]
  a beta-D-galactosyl-(1<->1')-N-acylsphing-4-enine + H2O = D-galactose + an N-acylsphing-4-enine [RHEA:14297]
  beta-D-glucosyl-N-octanoylsphing-4E-enine + cholesterol = N-octanoylsphing-4-enine + cholesteryl 3-beta-D-glucoside [RHEA:70303]
  beta-D-glucosyl-(1<->1')-N-(15Z-tetracosenoyl)-sphing-4-enine + cholesterol = N-(15Z-tetracosenoyl)-sphing-4-enine + cholesteryl 3-beta-D-glucoside [RHEA:70315]
  beta-D-glucosyl-(1<->1)-N-octadecanoylsphing-4-enine + cholesterol = cholesteryl 3-beta-D-glucoside + N-octadecanoylsphing-4-enine [RHEA:70311]
  beta-D-xylosyl-(1<->1')-N-(9Z-octadecenoyl)-sphing-4-enine + cholesterol = cholesteryl 3-beta-D-xyloside + N-(9Z-octadecenoyl)-sphing-4-enine [RHEA:70251]
  a beta-D-xylosyl-(1<->1')-N-acylsphing-4-enine + cholesterol = cholesteryl 3-beta-D-xyloside + an N-acylsphing-4-enine [RHEA:70239]
  beta-D-glucosyl-N-dodecanoylsphing-4-enine + cholesterol = N-dodecanoylsphing-4-enine + cholesteryl 3-beta-D-glucoside [RHEA:70307]
Member: galactosylceramidase (EC 3.2.1.46); glucosylceramidase (EC 3.2.1.45). Genes: gba1 (A0A8C2WH70)
  a beta-D-galactosyl-(1<->1')-N-acylsphing-4-enine + cholesterol = cholesteryl 3-beta-D-galactoside + an N-acylsphing-4-enine [RHEA:70235]
  a beta-D-galactosyl-(1<->1')-N-acylsphing-4-enine + H2O = D-galactose + an N-acylsphing-4-enine [RHEA:14297]
  1-(beta-D-galactosyl)-N-dodecanoylsphing-4-enine + cholesterol = cholesteryl 3-beta-D-galactoside + N-dodecanoylsphing-4-enine [RHEA:70255]
  beta-D-glucosyl-N-(9Z-octadecenoyl)-sphing-4E-enine + cholesterol = N-(9Z-octadecenoyl)-sphing-4-enine + cholesteryl 3-beta-D-glucoside [RHEA:58324]
  a beta-D-glucosyl-(1<->1')-N-acylsphing-4-enine + cholesterol = cholesteryl 3-beta-D-glucoside + an N-acylsphing-4-enine [RHEA:58264]
  a beta-D-glucosyl-(1<->1')-N-acylsphing-4-enine + H2O = an N-acylsphing-4-enine + D-glucose [RHEA:13269]
  cholesteryl 3-beta-D-glucoside + H2O = cholesterol + D-glucose [RHEA:11956]
  beta-D-xylosyl-(1<->1')-N-(9Z-octadecenoyl)-sphing-4-enine + cholesterol = cholesteryl 3-beta-D-xyloside + N-(9Z-octadecenoyl)-sphing-4-enine [RHEA:70251]
  beta-D-glucosyl-(1<->1)-N-octadecanoylsphing-4-enine + cholesterol = cholesteryl 3-beta-D-glucoside + N-octadecanoylsphing-4-enine [RHEA:70311]
  beta-D-glucosyl-N-dodecanoylsphing-4-enine + cholesterol = N-dodecanoylsphing-4-enine + cholesteryl 3-beta-D-glucoside [RHEA:70307]
  a beta-D-xylosyl-(1<->1')-N-acylsphing-4-enine + cholesterol = cholesteryl 3-beta-D-xyloside + an N-acylsphing-4-enine [RHEA:70239]
  beta-D-glucosyl-N-octanoylsphing-4E-enine + cholesterol = N-octanoylsphing-4-enine + cholesteryl 3-beta-D-glucoside [RHEA:70303]
  beta-D-glucosyl-(1<->1')-N-(15Z-tetracosenoyl)-sphing-4-enine + cholesterol = N-(15Z-tetracosenoyl)-sphing-4-enine + cholesteryl 3-beta-D-glucoside [RHEA:70315]
Member: galactosylceramidase (EC 3.2.1.46); glucosylceramidase (EC 3.2.1.45). Genes: gba1 (A0A8C2WHT2)
  a beta-D-galactosyl-(1<->1')-N-acylsphing-4-enine + cholesterol = cholesteryl 3-beta-D-galactoside + an N-acylsphing-4-enine [RHEA:70235]
  beta-D-glucosyl-N-(9Z-octadecenoyl)-sphing-4E-enine + cholesterol = N-(9Z-octadecenoyl)-sphing-4-enine + cholesteryl 3-beta-D-glucoside [RHEA:58324]
  a beta-D-glucosyl-(1<->1')-N-acylsphing-4-enine + cholesterol = cholesteryl 3-beta-D-glucoside + an N-acylsphing-4-enine [RHEA:58264]
  a beta-D-galactosyl-(1<->1')-N-acylsphing-4-enine + H2O = D-galactose + an N-acylsphing-4-enine [RHEA:14297]
  a beta-D-glucosyl-(1<->1')-N-acylsphing-4-enine + H2O = an N-acylsphing-4-enine + D-glucose [RHEA:13269]
  cholesteryl 3-beta-D-glucoside + H2O = cholesterol + D-glucose [RHEA:11956]
  1-(beta-D-galactosyl)-N-dodecanoylsphing-4-enine + cholesterol = cholesteryl 3-beta-D-galactoside + N-dodecanoylsphing-4-enine [RHEA:70255]
  beta-D-xylosyl-(1<->1')-N-(9Z-octadecenoyl)-sphing-4-enine + cholesterol = cholesteryl 3-beta-D-xyloside + N-(9Z-octadecenoyl)-sphing-4-enine [RHEA:70251]
  beta-D-glucosyl-(1<->1)-N-octadecanoylsphing-4-enine + cholesterol = cholesteryl 3-beta-D-glucoside + N-octadecanoylsphing-4-enine [RHEA:70311]
  a beta-D-xylosyl-(1<->1')-N-acylsphing-4-enine + cholesterol = cholesteryl 3-beta-D-xyloside + an N-acylsphing-4-enine [RHEA:70239]
  beta-D-glucosyl-N-octanoylsphing-4E-enine + cholesterol = N-octanoylsphing-4-enine + cholesteryl 3-beta-D-glucoside [RHEA:70303]
  beta-D-glucosyl-(1<->1')-N-(15Z-tetracosenoyl)-sphing-4-enine + cholesterol = N-(15Z-tetracosenoyl)-sphing-4-enine + cholesteryl 3-beta-D-glucoside [RHEA:70315]
  beta-D-glucosyl-N-dodecanoylsphing-4-enine + cholesterol = N-dodecanoylsphing-4-enine + cholesteryl 3-beta-D-glucoside [RHEA:70307]
Member: glucosylceramidase (EC 3.2.1.45); galactosylceramidase (EC 3.2.1.46). Genes: gba1 (A0A8C2WLB8)
  a beta-D-galactosyl-(1<->1')-N-acylsphing-4-enine + cholesterol = cholesteryl 3-beta-D-galactoside + an N-acylsphing-4-enine [RHEA:70235]
  1-(beta-D-galactosyl)-N-dodecanoylsphing-4-enine + cholesterol = cholesteryl 3-beta-D-galactoside + N-dodecanoylsphing-4-enine [RHEA:70255]
  cholesteryl 3-beta-D-glucoside + H2O = cholesterol + D-glucose [RHEA:11956]
  a beta-D-glucosyl-(1<->1')-N-acylsphing-4-enine + H2O = an N-acylsphing-4-enine + D-glucose [RHEA:13269]
  a beta-D-glucosyl-(1<->1')-N-acylsphing-4-enine + cholesterol = cholesteryl 3-beta-D-glucoside + an N-acylsphing-4-enine [RHEA:58264]
  a beta-D-galactosyl-(1<->1')-N-acylsphing-4-enine + H2O = D-galactose + an N-acylsphing-4-enine [RHEA:14297]
  beta-D-glucosyl-N-(9Z-octadecenoyl)-sphing-4E-enine + cholesterol = N-(9Z-octadecenoyl)-sphing-4-enine + cholesteryl 3-beta-D-glucoside [RHEA:58324]
  beta-D-xylosyl-(1<->1')-N-(9Z-octadecenoyl)-sphing-4-enine + cholesterol = cholesteryl 3-beta-D-xyloside + N-(9Z-octadecenoyl)-sphing-4-enine [RHEA:70251]
  beta-D-glucosyl-(1<->1)-N-octadecanoylsphing-4-enine + cholesterol = cholesteryl 3-beta-D-glucoside + N-octadecanoylsphing-4-enine [RHEA:70311]
  beta-D-glucosyl-N-dodecanoylsphing-4-enine + cholesterol = N-dodecanoylsphing-4-enine + cholesteryl 3-beta-D-glucoside [RHEA:70307]
  beta-D-glucosyl-N-octanoylsphing-4E-enine + cholesterol = N-octanoylsphing-4-enine + cholesteryl 3-beta-D-glucoside [RHEA:70303]
  beta-D-glucosyl-(1<->1')-N-(15Z-tetracosenoyl)-sphing-4-enine + cholesterol = N-(15Z-tetracosenoyl)-sphing-4-enine + cholesteryl 3-beta-D-glucoside [RHEA:70315]
  a beta-D-xylosyl-(1<->1')-N-acylsphing-4-enine + cholesterol = cholesteryl 3-beta-D-xyloside + an N-acylsphing-4-enine [RHEA:70239]
Member: glucosylceramidase (EC 3.2.1.45); galactosylceramidase (EC 3.2.1.46). Genes: gba1 (A0A8C2WJE3)
  1-(beta-D-galactosyl)-N-dodecanoylsphing-4-enine + cholesterol = cholesteryl 3-beta-D-galactoside + N-dodecanoylsphing-4-enine [RHEA:70255]
  a beta-D-galactosyl-(1<->1')-N-acylsphing-4-enine + cholesterol = cholesteryl 3-beta-D-galactoside + an N-acylsphing-4-enine [RHEA:70235]
  beta-D-glucosyl-N-(9Z-octadecenoyl)-sphing-4E-enine + cholesterol = N-(9Z-octadecenoyl)-sphing-4-enine + cholesteryl 3-beta-D-glucoside [RHEA:58324]
  cholesteryl 3-beta-D-glucoside + H2O = cholesterol + D-glucose [RHEA:11956]
  a beta-D-glucosyl-(1<->1')-N-acylsphing-4-enine + H2O = an N-acylsphing-4-enine + D-glucose [RHEA:13269]
  a beta-D-galactosyl-(1<->1')-N-acylsphing-4-enine + H2O = D-galactose + an N-acylsphing-4-enine [RHEA:14297]
  a beta-D-glucosyl-(1<->1')-N-acylsphing-4-enine + cholesterol = cholesteryl 3-beta-D-glucoside + an N-acylsphing-4-enine [RHEA:58264]
  beta-D-xylosyl-(1<->1')-N-(9Z-octadecenoyl)-sphing-4-enine + cholesterol = cholesteryl 3-beta-D-xyloside + N-(9Z-octadecenoyl)-sphing-4-enine [RHEA:70251]
  beta-D-glucosyl-(1<->1)-N-octadecanoylsphing-4-enine + cholesterol = cholesteryl 3-beta-D-glucoside + N-octadecanoylsphing-4-enine [RHEA:70311]
  beta-D-glucosyl-N-octanoylsphing-4E-enine + cholesterol = N-octanoylsphing-4-enine + cholesteryl 3-beta-D-glucoside [RHEA:70303]
  beta-D-glucosyl-(1<->1')-N-(15Z-tetracosenoyl)-sphing-4-enine + cholesterol = N-(15Z-tetracosenoyl)-sphing-4-enine + cholesteryl 3-beta-D-glucoside [RHEA:70315]
  beta-D-glucosyl-N-dodecanoylsphing-4-enine + cholesterol = N-dodecanoylsphing-4-enine + cholesteryl 3-beta-D-glucoside [RHEA:70307]
  a beta-D-xylosyl-(1<->1')-N-acylsphing-4-enine + cholesterol = cholesteryl 3-beta-D-xyloside + an N-acylsphing-4-enine [RHEA:70239]
